Pathway: Folate biosynthesis - Vitreoscilla sp. C1
KEGG pathway vit00790
Organism: Vitreoscilla sp. C1 (Prokaryotes > Bacteria > Betaproteobacteria > Vitreoscilla)
Projected from a reference pathway through KEGG orthologs, so not all of it need apply to this organism.
Class: Metabolism > Metabolism of cofactors and vitamins

[Tetrahydrofolate biosynthesis, GTP => THF (module M00126, complete in this genome)]
Step 1: GTP => Formamidopyrimidine nucleoside triphosphate. GTP + H2O <=> Formamidopyrimidine nucleoside triphosphate (R00428, EC 3.5.4.16). Catalysed by GTP cyclohydrolase IB: ADP71_02260.
Step 2: Formamidopyrimidine nucleoside triphosphate => 2,5-Diaminopyrimidine nucleoside triphosphate. Formamidopyrimidine nucleoside triphosphate + H2O <=> 2,5-Diaminopyrimidine nucleoside triphosphate + Formate (R05046, EC 3.5.4.16). Catalysed by GTP cyclohydrolase IB: ADP71_02260.
Step 3: 2,5-Diaminopyrimidine nucleoside triphosphate <=> 2,5-Diamino-6-(5'-triphosphoryl-3',4'-trihydroxy-2'-oxopentyl)-amino-4-oxopyrimidine (R05048, EC 3.5.4.16). Catalysed by GTP cyclohydrolase IB: ADP71_02260.
Step 4: 2,5-Diamino-6-(5'-triphosphoryl-3',4'-trihydroxy-2'-oxopentyl)-amino-4-oxopyrimidine => 7,8-Dihydroneopterin 3'-triphosphate. 7,8-Dihydroneopterin 3'-triphosphate + H2O <=> 2,5-Diamino-6-(5'-triphosphoryl-3',4'-trihydroxy-2'-oxopentyl)-amino-4-oxopyrimidine (R04639, EC 3.5.4.16). Catalysed by GTP cyclohydrolase IB: ADP71_02260.
Step 5: 7,8-Dihydroneopterin 3'-triphosphate => Dihydroneopterin phosphate. 7,8-Dihydroneopterin 3'-triphosphate + H2O <=> Dihydroneopterin phosphate + Diphosphate (R04638, EC 3.6.1.67). Catalysed by dihydroneopterin triphosphate diphosphatase: ADP71_09190.
Step 6: Dihydroneopterin phosphate => 7,8-Dihydroneopterin. Reaction R04621. No gene is listed for this step.
Step 7: 7,8-Dihydroneopterin => 6-(Hydroxymethyl)-7,8-dihydropterin. 7,8-Dihydroneopterin <=> Glycolaldehyde + 6-(Hydroxymethyl)-7,8-dihydropterin (R03504, EC 4.1.2.25). Catalysed by 7,8-dihydroneopterin aldolase/epimerase/oxygenase: ADP71_11630.
Step 8: 6-(Hydroxymethyl)-7,8-dihydropterin => 6-Hydroxymethyl-7,8-dihydropterin diphosphate. ATP + 6-(Hydroxymethyl)-7,8-dihydropterin <=> AMP + 6-Hydroxymethyl-7,8-dihydropterin diphosphate (R03503, EC 2.7.6.3). Catalysed by 2-amino-4-hydroxy-6-hydroxymethyldihydropteridine diphosphokinase: ADP71_06520.
Step 9: From the product of step 7: 6-(Hydroxymethyl)-7,8-dihydropterin => Dihydropteroate. 6-(Hydroxymethyl)-7,8-dihydropterin + 4-Aminobenzoate <=> Dihydropteroate + H2O (R03066, EC 2.5.1.15). Catalysed by dihydropteroate synthase: ADP71_21180.
Step 10: From the product of step 8: 6-Hydroxymethyl-7,8-dihydropterin diphosphate => Dihydropteroate. 6-Hydroxymethyl-7,8-dihydropterin diphosphate + 4-Aminobenzoate <=> Diphosphate + Dihydropteroate (R03067, EC 2.5.1.15). Catalysed by dihydropteroate synthase: ADP71_21180.
Step 11: Dihydropteroate => Dihydrofolate. ATP + Dihydropteroate + L-Glutamate <=> ADP + Orthophosphate + Dihydrofolate (R02237, EC 6.3.2.12, 6.3.2.17). Catalysed by dihydrofolate synthase / folylpolyglutamate synthase: ADP71_01590.
Step 12: Dihydrofolate <=> Tetrahydrofolate. Tetrahydrofolate + NAD+ <=> Dihydrofolate + NADH + H+ (R00936, EC 1.5.1.3). Catalysed by dihydrofolate reductase: ADP71_05780. Alternatively: Tetrahydrofolate + NADP+ <=> Dihydrofolate + NADPH + H+ (R00939, EC 1.5.1.3). Catalysed by dihydrofolate reductase: ADP71_05780.

[Further reactions]
  GTP => 2,5-Diamino-6-(5-phospho-D-ribosylamino)pyrimidin-4(3H)-one. GTP + 4 H2O <=> Formate + 2,5-Diamino-6-(5-phospho-D-ribosylamino)pyrimidin-4(3H)-one + 2 Orthophosphate (R00425, EC 3.5.4.25). Catalysed by GTP cyclohydrolase II: ADP71_11040; 3,4-dihydroxy 2-butanone 4-phosphate synthase / GTP cyclohydrolase II: ADP71_01690.
  7,8-Dihydroneopterin => 7,8-Dihydroxanthopterin. 7,8-Dihydroneopterin + Oxygen <=> 7,8-Dihydroxanthopterin + Formate + Glycolaldehyde (R11037, EC 1.13.11.81). Catalysed by 7,8-dihydroneopterin aldolase/epimerase/oxygenase: ADP71_11630.
  7,8-Dihydroneopterin <=> 7,8-Dihydromonapterin (R11073, EC 5.1.99.8). Catalysed by 7,8-dihydroneopterin aldolase/epimerase/oxygenase: ADP71_11630.
  Dihydrofolate <=> Folate. Dihydrofolate + NAD+ <=> Folate + NADH + H+ (R02235, EC 1.5.1.3). Catalysed by dihydrofolate reductase: ADP71_05780.
  Folate => Tetrahydrofolate. Tetrahydrofolate + 2 NAD+ <=> Folate + 2 NADH + 2 H+ (R00937, EC 1.5.1.3). Catalysed by dihydrofolate reductase: ADP71_05780.
  Tetrahydrofolate <=> THF-L-glutamate. ATP + Tetrahydrofolate + L-Glutamate <=> ADP + Orthophosphate + THF-L-glutamate (R00942, EC 6.3.2.17). Catalysed by dihydrofolate synthase / folylpolyglutamate synthase: ADP71_01590.
  Folate => Tetrahydrofolate. Tetrahydrofolate + 2 NADP+ <=> Folate + 2 NADPH + 2 H+ (R00940, EC 1.5.1.3). Catalysed by dihydrofolate reductase: ADP71_05780.
  Dihydrofolate <=> Folate. Dihydrofolate + NADP+ <=> Folate + NADPH + H+ (R02236, EC 1.5.1.3). Catalysed by dihydrofolate reductase: ADP71_05780.
  Tetrahydrobiopterin => 4a-Hydroxytetrahydrobiopterin. L-Phenylalanine + Tetrahydrobiopterin + Oxygen <=> L-Tyrosine + 4a-Hydroxytetrahydrobiopterin (R07211, EC 1.14.16.1). Catalysed by phenylalanine-4-hydroxylase: ADP71_21710.
  4a-Hydroxytetrahydrobiopterin => Dihydrobiopterin. 4a-Hydroxytetrahydrobiopterin <=> Dihydrobiopterin + H2O (R04734, EC 4.2.1.96). Catalysed by 4a-hydroxytetrahydrobiopterin dehydratase: ADP71_21690.
  7,8-Dihydrobiopterin => Tetrahydrobiopterin. Tetrahydrobiopterin + NADP+ <=> 7,8-Dihydrobiopterin + NADPH + H+ (R11765, EC 1.5.1.3). Catalysed by dihydrofolate reductase: ADP71_05780.
  Chorismate => 4-Amino-4-deoxychorismate. Chorismate + L-Glutamine <=> 4-Amino-4-deoxychorismate + L-Glutamate (R01716, EC 2.6.1.85). Catalysed by para-aminobenzoate synthetase / 4-amino-4-deoxychorismate lyase: ADP71_22410.
  4-Amino-4-deoxychorismate => 4-Aminobenzoate. 4-Amino-4-deoxychorismate <=> 4-Aminobenzoate + Pyruvate (R05553, EC 4.1.3.38). Catalysed by para-aminobenzoate synthetase / 4-amino-4-deoxychorismate lyase: ADP71_22410.
  THF-polyglutamate <=> THF-polyglutamate. ATP + THF-polyglutamate(n) + L-Glutamate <=> ADP + Orthophosphate + THF-polyglutamate(n+1) (R04241, EC 6.3.2.17). Catalysed by dihydrofolate synthase / folylpolyglutamate synthase: ADP71_01590.

[Compounds on the reference map, across all species]
GTP; Tetrahydrofolate; 5-Phospho-alpha-D-ribose 1-diphosphate; 4-Hydroxybenzoate; Chorismate; Glycolaldehyde; Dihydrobiopterin; Tetrahydrobiopterin; Dihydrofolate; Folate; 4-Aminobenzoate; Sepiapterin; Dihydropteroate; 5,6,7,8-Tetrahydromethanopterin; 6-(Hydroxymethyl)-7,8-dihydropterin; 2,5-Diamino-6-(5-phospho-D-ribosylamino)pyrimidin-4(3H)-one; Pyrimidodiazepine; 7,8-Dihydrobiopterin; THF-polyglutamate; 6-Pyruvoyltetrahydropterin; 6-Lactoyl-5,6,7,8-tetrahydropterin; 6-Hydroxymethyl-7,8-dihydropterin diphosphate; 7,8-Dihydroneopterin; 7,8-Dihydroneopterin 3'-triphosphate; Formamidopyrimidine nucleoside triphosphate; 2,5-Diaminopyrimidine nucleoside triphosphate; Molybdopterin; Dihydroneopterin phosphate; Neopterin; 7,8-Dihydromethanopterin; 2,5-Diamino-6-(5'-triphosphoryl-3',4'-trihydroxy-2'-oxopentyl)-amino-4-oxopyrimidine; Biopterin; THF-L-glutamate; 4-Amino-4-deoxychorismate; 4a-Hydroxytetrahydrobiopterin; 7-Cyano-7-carbaguanine; 7-Aminomethyl-7-carbaguanine; Molybdoenzyme molybdenum cofactor; Precursor Z; Tetrahydrosarcinapterin; Adenylated molybdopterin; Guanylyl molybdenum cofactor; 6-Carboxy-5,6,7,8-tetrahydropterin; 7-Carboxy-7-carbaguanine; L-threo-Tetrahydrobiopterin; 4-(beta-D-Ribofuranosyl)aniline 5'-phosphate; N-[(7,8-Dihydropterin-6-yl)methyl]-4-(beta-D-ribofuranosyl)aniline 5'-phosphate; 7,8-Dihydroneopterin 2'-phosphate; 7,8-Dihydroneopterin 2',3'-cyclic phosphate; 5,6,7,8-Tetrahydromonapterin; 7,8-Dihydromonapterin; 7,8-Dihydroxanthopterin; 7,8-Dihydromonapterin 3'-triphosphate; 4-(beta-D-Ribofuranosyl)phenol 5'-phosphate; (8S)-3',8-Cyclo-7,8-dihydroguanosine 5'-triphosphate; Cytidylyl molybdenum cofactor; Thio-molybdenum cofactor; 6-(1'-Hydroxy-2'-oxopropyl)-tetrahydropterin

[Modules complete in this genome]
  Tetrahydrofolate biosynthesis, GTP => THF (M00126)

[Related pathways]
  Purine metabolism; Benzoate degradation; Phenylalanine, tyrosine and tryptophan biosynthesis; One carbon pool by folate; Methane metabolism
